Organism: Triticum dicoccoides
Source: MapMan bin assignment (PLAZA 5.0)

Genes assigned to this bin (2):
- TRIDC7AG024570
- TRIDC7BG015100

MapMan bin: External stimuli response > toxic compounds > arsenic > glutathione-mediated detoxification > phytochelatin synthase (PCS)
Identifier: 26.7.2.3.1
Parent bin: External stimuli response > toxic compounds > arsenic > glutathione-mediated detoxification
